A KEGG organism pathway
Organism: Ogataea parapolymorpha (Eukaryotes > Fungi > Ascomycetes > Pichiomycetes)
Derived from the reference map by orthology, which does not show that the pathway is active here.

[Reactions]
* cis-4-Hydroxy-D-proline => 1-Pyrroline-4-hydroxy-2-carboxylate. cis-4-Hydroxy-D-proline + Oxygen <=> 1-Pyrroline-4-hydroxy-2-carboxylate + Hydrogen peroxide (R04221, EC 1.4.3.3). Catalysed by D-amino-acid oxidase: HPODL_00899, HPODL_02082, HPODL_05094, HPODL_02165, HPODL_02400, HPODL_02914.
* D-Arginine => D-Ornithine. D-Arginine + H2O <=> D-Ornithine + Urea (R02458, EC 3.5.3.10). Catalysed by guanidinobutyrase / D-arginase: HPODL_02346, HPODL_02166, HPODL_03272.
* D-Ornithine => 5-Amino-2-oxopentanoic acid. D-Ornithine + H2O + Oxygen <=> 5-Amino-2-oxopentanoic acid + Ammonia + Hydrogen peroxide (R02457, EC 1.4.3.3). Catalysed by D-amino-acid oxidase: HPODL_00899, HPODL_02082, HPODL_05094, HPODL_02165, HPODL_02400, HPODL_02914.
* D-Arginine => 5-Guanidino-2-oxopentanoate. D-Arginine + H2O + Oxygen <=> 5-Guanidino-2-oxopentanoate + Ammonia + Hydrogen peroxide (R02923, EC 1.4.3.3). Catalysed by D-amino-acid oxidase: HPODL_00899, HPODL_02082, HPODL_05094, HPODL_02165, HPODL_02400, HPODL_02914.
* D-Serine <=> Pyruvate. D-Serine <=> Pyruvate + Ammonia (R00221, EC 4.3.1.18). Catalysed by D-serine ammonia-lyase: HPODL_00870.
* L-Proline <=> D-Proline (R01255, EC 5.1.1.4). Catalysed by proline racemase: HPODL_03764.
* D-Proline => 1-Pyrroline-2-carboxylate. D-Proline + Oxygen <=> 1-Pyrroline-2-carboxylate + Hydrogen peroxide (R02894, EC 1.4.3.3). Catalysed by D-amino-acid oxidase: HPODL_00899, HPODL_02082, HPODL_05094, HPODL_02165, HPODL_02400, HPODL_02914.

This pathway is D-Amino acid metabolism - Ogataea parapolymorpha.
KEGG pathway opa00470
Class: Metabolism > Metabolism of other amino acids
